Gut microbiome atlas model msp_0366: Valine, leucine and isoleucine biosynthesis
Organism: unclassified Caecibacter (metagenomic species pangenome msp_0366)
13 reactions.
The model file names no subsystems; reactions are grouped by the subsystem or pathway that their identifiers have in BiGG, VMH, KEGG or MetaCyc, so a group may be only a fragment of its pathway.

1. rxn00735, EC 1.1.1.85
   NADH + CO2 + 2-Oxobutyrate <-> NAD + D-erythro-3-Methylmalate  (cytosol)

2. rxn02751
   H2O + Citraconate <-> D-erythro-3-Methylmalate  (cytosol)

3. L-Valine:pyruvate aminotransferase, EC 2.6.1.66
   Pyruvate + L-Valine <-> L-Alanine + 3-Methyl-2-oxobutanoate  (cytosol)

4. 3-Carboxy-3-hydroxy-4-methylpentanoate 3-methyl-2-oxobutanoate-lyase, EC 2.3.3.13, 4.1.3.12
   H2O + Acetyl-CoA + 3-Methyl-2-oxobutanoate -> CoA + H+ + 2-Isopropylmalate  (cytosol)

5. 2-Isopropylmalate hydro-lyase, EC 4.2.1.33
   2-Isopropylmalate <-> H2O + 2-Isopropylmaleate  (cytosol)

6. 3-Isopropylmalate hydro-lyase, EC 4.2.1.33
   3-Isopropylmalate <-> H2O + 2-Isopropylmaleate  (cytosol)

7. (R)-2-Methylmalate hydro-lyase, EC 4.2.1.35
   D-Citramalate <-> H2O + Citraconate  (cytosol)

8. 3-Isopropylmalate:NAD+ oxidoreductase, EC 1.1.1.85
   NAD + 3-Isopropylmalate <-> NADH + H+ + 2-isopropyl-3-oxosuccinate  (cytosol)

9. (R)-2,3-Dihydroxy-3-methylbutanoate:NADP+ oxidoreductase, EC 1.1.1.86
   NADPH + H+ + 2-Oxo-3-hydroxyisovalerate -> NADP + 2,3-Dihydroxy-isovalerate  (cytosol)

10. 2-aceto-2-hydroxybutanoate synthase, EC 4.1.3.18
   Pyruvate + H+ + 2-Oxobutyrate -> CO2 + 2-Aceto-2-hydroxybutanoate  (cytosol)

11. (S)-2-Aceto-2-hydroxybutanoate:NADP+ oxidoreductase (isomerizing), EC 1.1.1.86, 5.4.99.3
   2-Aceto-2-hydroxybutanoate <-> (R)-3-Hydroxy-3-methyl-2-oxopentanoate  (cytosol)

12. (R)-2,3-Dihydroxy-3-methylpentanoate:NADP+ oxidoreductase, EC 1.1.1.86
   NADPH + H+ + (R)-3-Hydroxy-3-methyl-2-oxopentanoate -> NADP + 2,3-Dihydroxy-3-methylvalerate  (cytosol)

13. (R)-2,3-Dihydroxy-3-methylpentanoate hydro-lyase, EC 4.2.1.9
   2,3-Dihydroxy-3-methylvalerate -> H2O + 3MOP  (cytosol)